ZNF410: predicted functional interactions
Reactome functional interaction network. Organism: Homo sapiens.

ZNF410 has a predicted functional interaction (classifier score) with HES2 (0.89), HOXB2 (0.91), MEOX1 (0.91), MEOX2 (0.91), POGZ (0.89), POU6F2 (0.91), SERTAD1 (0.91), ZBTB49 (0.89), ZFX (0.90), ZFY (0.94), ZNF100 (0.89), ZNF142 (0.92), ZNF169 (0.89), ZNF232 (0.89), ZNF24 (0.93), ZNF256 (0.89), ZNF382 (0.91), ZNF394 (0.89), ZNF397 (0.96), ZNF408 (0.88), ZNF415 (0.89), ZNF418 (0.89), ZNF426 (0.89), ZNF441 (0.90), ZNF486 (0.89), ZNF490 (0.89), ZNF510 (0.89), ZNF530 (0.89), ZNF548 (0.89), ZNF554 (0.89), ZNF561 (0.91), ZNF564 (0.91), ZNF584 (0.89), ZNF627 (0.89), ZNF664 (0.89), ZNF670 (0.89), ZNF773 (0.89), ZNF776 (0.89), ZNF785 (0.89), ZNF787 (0.90), ZNF823 (0.89), ZSCAN22 (0.89).